Organism: Manihot esculenta
Source: MapMan bin assignment (MapMan store resource 540)

Genes assigned to this bin (4):
LOC110601187 LOC110620958 LOC110623513 LOC110624564

MapMan bin: Amino acid metabolism > serine group amino acid biosynthesis > cysteine > O-acetylserine sulfydrylase (OASS)
Identifier: 4.4.2.2
Parent bin: Amino acid metabolism > serine group amino acid biosynthesis > cysteine
